A KEGG organism pathway
Organism: Allobosea vestrisii (Prokaryotes > Bacteria > Alphaproteobacteria > Allobosea)
Genes are placed on KEGG's reference pathway by orthology. The organism may not use every step.

Reactions:
  (5S,6S)-6-Amino-5-hydroxycyclohexa-1,3-diene-1-carboxylate <=> (1R,6S)-6-Amino-5-oxocyclohex-2-ene-1-carboxylate (R09707, EC 5.3.3.17). Catalysed by trans-2,3-dihydro-3-hydroxyanthranilate isomerase: QO058_00785.
  5-Methylphenazine-1-carboxylate => Pyocyanine. 5-Methylphenazine-1-carboxylate + NADH + Oxygen <=> Pyocyanine + NAD+ + CO2 + H2O (R11346, EC 1.14.13.218). Catalysed by 5-methylphenazine-1-carboxylate 1-monooxygenase: QO058_29305.
  Chorismate => Anthranilate. Chorismate + L-Glutamine <=> Anthranilate + Pyruvate + L-Glutamate (R00986, EC 4.1.3.27). Catalysed by anthranilate synthase component I: trpE (QO058_01785); anthranilate synthase component II: QO058_01845.
  Phenazine-1-carboxylate => 1-Hydroxyphenazine. Phenazine-1-carboxylate + NADH + Oxygen + H+ <=> 1-Hydroxyphenazine + NAD+ + CO2 + H2O (R11578, EC 1.14.13.218). Catalysed by 5-methylphenazine-1-carboxylate 1-monooxygenase: QO058_29305.

This pathway is Phenazine biosynthesis - Allobosea vestrisii.
KEGG pathway bves00405
Class: Metabolism > Biosynthesis of other secondary metabolites
